A KEGG organism pathway
Organism: Priestia flexa (Prokaryotes > Bacteria > Bacilli > Priestia)
Derived from the reference map by orthology, which does not show that the pathway is active here.

## Reaction sequence 1 (genes listed for only part of it)
1. L-Aspartate => 4-Phospho-L-aspartate. ATP + L-Aspartate <=> ADP + 4-Phospho-L-aspartate (R00480, EC 2.7.2.4). Catalysed by aspartate kinase: BC359_07075, BC359_12705, BC359_04100.
2. 4-Phospho-L-aspartate => L-Aspartate 4-semialdehyde. L-Aspartate 4-semialdehyde + Orthophosphate + NADP+ <=> 4-Phospho-L-aspartate + NADPH + H+ (R02291, EC 1.2.1.11). Catalysed by aspartate-semialdehyde dehydrogenase: BC359_07070.
3. L-Aspartate 4-semialdehyde => (2S,4S)-4-Hydroxy-2,3,4,5-tetrahydrodipicolinate. L-Aspartate 4-semialdehyde + Pyruvate <=> (2S,4S)-4-Hydroxy-2,3,4,5-tetrahydrodipicolinate + H2O (R10147, EC 4.3.3.7). Catalysed by 4-hydroxy-tetrahydrodipicolinate synthase: BC359_07080, BC359_18840.
4. (2S,4S)-4-Hydroxy-2,3,4,5-tetrahydrodipicolinate => 2,3,4,5-Tetrahydrodipicolinate. 2,3,4,5-Tetrahydrodipicolinate + NAD+ + H2O <=> (2S,4S)-4-Hydroxy-2,3,4,5-tetrahydrodipicolinate + NADH + H+ (R04198, EC 1.17.1.8). Catalysed by 4-hydroxy-tetrahydrodipicolinate reductase: BC359_14110. Alternatively: 2,3,4,5-Tetrahydrodipicolinate + NADP+ + H2O <=> (2S,4S)-4-Hydroxy-2,3,4,5-tetrahydrodipicolinate + NADPH + H+ (R04199, EC 1.17.1.8). Catalysed by 4-hydroxy-tetrahydrodipicolinate reductase: BC359_14110.
5. 2,3,4,5-Tetrahydrodipicolinate => N-Acetyl-L-2-amino-6-oxopimelate. 2,3,4,5-Tetrahydrodipicolinate + Acetyl-CoA + H2O <=> N-Acetyl-L-2-amino-6-oxopimelate + CoA (R04364, EC 2.3.1.89). Catalysed by tetrahydrodipicolinate N-acetyltransferase: BC359_14375.
6. N-Acetyl-L-2-amino-6-oxopimelate => N6-Acetyl-LL-2,6-diaminoheptanedioate. N6-Acetyl-LL-2,6-diaminoheptanedioate + 2-Oxoglutarate <=> N-Acetyl-L-2-amino-6-oxopimelate + L-Glutamate (R04467, EC 2.6.1.-). Catalysed by aminotransferase: BC359_14465.
7. N6-Acetyl-LL-2,6-diaminoheptanedioate <=> LL-2,6-Diaminoheptanedioate. N6-Acetyl-LL-2,6-diaminoheptanedioate + H2O <=> Acetate + LL-2,6-Diaminoheptanedioate (R02733, EC 3.5.1.47). Catalysed by N-acetyldiaminopimelate deacetylase: BC359_14370.
8. LL-2,6-Diaminoheptanedioate <=> meso-2,6-Diaminoheptanedioate (R02735, EC 5.1.1.7). Catalysed by diaminopimelate epimerase: BC359_02810.
9. meso-2,6-Diaminoheptanedioate => L-Lysine. Reaction R00451. No gene is listed for this step.

## Reaction sequence 2 (genes listed for only part of it)
1. L-Aspartate => 4-Phospho-L-aspartate. Reaction R00480 (BC359_07075, BC359_12705, BC359_04100), as in step 1 of reaction sequence 1.
2. 4-Phospho-L-aspartate => L-Aspartate 4-semialdehyde. Reaction R02291 (BC359_07070), as in step 2 of reaction sequence 1.
3. L-Aspartate 4-semialdehyde => (2S,4S)-4-Hydroxy-2,3,4,5-tetrahydrodipicolinate. Reaction R10147 (BC359_07080, BC359_18840), as in step 3 of reaction sequence 1.
4. (2S,4S)-4-Hydroxy-2,3,4,5-tetrahydrodipicolinate => 2,3,4,5-Tetrahydrodipicolinate. Reaction R04198 (BC359_14110), as in step 4 of reaction sequence 1. Alternatively: Reaction R04199 (BC359_14110), as in step 4 of reaction sequence 1.
5. 2,3,4,5-Tetrahydrodipicolinate => N-Succinyl-2-L-amino-6-oxoheptanedioate. Reaction R04365. No gene is listed for this step.
6. N-Succinyl-2-L-amino-6-oxoheptanedioate <=> N-Succinyl-LL-2,6-diaminoheptanedioate. N-Succinyl-LL-2,6-diaminoheptanedioate + 2-Oxoglutarate <=> N-Succinyl-2-L-amino-6-oxoheptanedioate + L-Glutamate (R04475, EC 2.6.1.17). Catalysed by acetylornithine/N-succinyldiaminopimelate aminotransferase: BC359_16945.
7. N-Succinyl-LL-2,6-diaminoheptanedioate => LL-2,6-Diaminoheptanedioate. N-Succinyl-LL-2,6-diaminoheptanedioate + H2O <=> Succinate + LL-2,6-Diaminoheptanedioate (R02734, EC 3.5.1.18). Catalysed by succinyl-diaminopimelate desuccinylase: BC359_03530.
8. LL-2,6-Diaminoheptanedioate <=> meso-2,6-Diaminoheptanedioate. Reaction R02735 (BC359_02810), as in step 8 of reaction sequence 1.
9. meso-2,6-Diaminoheptanedioate => L-Lysine. Reaction R00451. No gene is listed for this step.

## Further reactions
- meso-2,6-Diaminoheptanedioate => UDP-N-acetylmuramoyl-L-alanyl-gamma-D-glutamyl-meso-2,6-diaminopimelate. ATP + UDP-N-acetylmuramoyl-L-alanyl-D-glutamate + meso-2,6-Diaminoheptanedioate <=> ADP + Orthophosphate + UDP-N-acetylmuramoyl-L-alanyl-gamma-D-glutamyl-meso-2,6-diaminopimelate (R02788, EC 6.3.2.13). Catalysed by UDP-N-acetylmuramoyl-L-alanyl-D-glutamate--2,6-diaminopimelate ligase: BC359_06335, BC359_08935.
- UDP-N-acetylmuramoyl-L-alanyl-gamma-D-glutamyl-meso-2,6-diaminopimelate => UDP-N-acetylmuramoyl-L-alanyl-D-glutamyl-6-carboxy-L-lysyl-D-alanyl-D-alanine. ATP + UDP-N-acetylmuramoyl-L-alanyl-gamma-D-glutamyl-meso-2,6-diaminopimelate + D-Alanyl-D-alanine <=> ADP + Orthophosphate + UDP-N-acetylmuramoyl-L-alanyl-D-glutamyl-6-carboxy-L-lysyl-D-alanyl-D-alanine (R04617, EC 6.3.2.10). Catalysed by UDP-N-acetylmuramoyl-tripeptide--D-alanyl-D-alanine ligase: BC359_19990.
- L-Homoserine <=> L-Aspartate 4-semialdehyde. L-Homoserine + NAD+ <=> L-Aspartate 4-semialdehyde + NADH + H+ (R01773, EC 1.1.1.3). Catalysed by homoserine dehydrogenase: BC359_02770.
- L-Homoserine <=> L-Aspartate 4-semialdehyde. L-Homoserine + NADP+ <=> L-Aspartate 4-semialdehyde + NADPH + H+ (R01775, EC 1.1.1.3). Catalysed by homoserine dehydrogenase: BC359_02770.

The pathway described above: Lysine biosynthesis - Priestia flexa
KEGG pathway bfx00300
Class: Metabolism > Amino acid metabolism
